Pathway: Pentose phosphate pathway - Thermostichus vulcanus
KEGG pathway tvn00030
Organism: Thermostichus vulcanus (Prokaryotes > Bacteria > Cyanobacteriota > Thermostichus)
Projected from a reference pathway through KEGG orthologs, so not all of it need apply to this organism.
Class: Metabolism > Carbohydrate metabolism

Pentose phosphate pathway (Pentose phosphate cycle) (module M00004, complete in this genome)
1. beta-D-Glucose 6-phosphate => D-Glucono-1,5-lactone 6-phosphate. beta-D-Glucose 6-phosphate + NADP+ <=> D-Glucono-1,5-lactone 6-phosphate + NADPH + H+ (R02736, EC 1.1.1.363, 1.1.1.49). Catalysed by glucose-6-phosphate 1-dehydrogenase: zwf (NIES2134_108080). Alternatively: beta-D-Glucose 6-phosphate + NAD+ <=> D-Glucono-1,5-lactone 6-phosphate + NADH + H+ (R10907, EC 1.1.1.363). Catalysed by glucose-6-phosphate 1-dehydrogenase: zwf.
2. D-Glucono-1,5-lactone 6-phosphate => 6-Phospho-D-gluconate. D-Glucono-1,5-lactone 6-phosphate + H2O <=> 6-Phospho-D-gluconate (R02035, EC 3.1.1.31). Catalysed by 6-phosphogluconolactonase: NIES2134_106640.
3. 6-Phospho-D-gluconate => D-Ribulose 5-phosphate. 6-Phospho-D-gluconate + NADP+ <=> D-Ribulose 5-phosphate + CO2 + NADPH + H+ (R01528, EC 1.1.1.44). Catalysed by 6-phosphogluconate dehydrogenase: NIES2134_108380. Alternatively: 6-Phospho-D-gluconate + NAD+ <=> D-Ribulose 5-phosphate + CO2 + NADH + H+ (R10221, EC 1.1.1.343). Catalysed by 6-phosphogluconate dehydrogenase: NIES2134_108380.
4. D-Ribulose 5-phosphate <=> D-Xylulose 5-phosphate (R01529, EC 5.1.3.1). Catalysed by ribulose-phosphate 3-epimerase: rpe (NIES2134_103340).
5. From the product of step 3: D-Ribulose 5-phosphate <=> D-Ribose 5-phosphate. D-Ribose 5-phosphate <=> D-Ribulose 5-phosphate (R01056, EC 5.3.1.6). Catalysed by ribose 5-phosphate isomerase A: rpiA (NIES2134_112840).
6. D-Ribose 5-phosphate + D-Xylulose 5-phosphate <=> Sedoheptulose 7-phosphate + D-Glyceraldehyde 3-phosphate. Sedoheptulose 7-phosphate + D-Glyceraldehyde 3-phosphate <=> D-Ribose 5-phosphate + D-Xylulose 5-phosphate (R01641, EC 2.2.1.1). Catalysed by transketolase: NIES2134_117950.
7. Sedoheptulose 7-phosphate + D-Glyceraldehyde 3-phosphate <=> D-Erythrose 4-phosphate + D-Fructose 6-phosphate (R08575, EC 2.2.1.2). Catalysed by transaldolase: NIES2134_120230.
8. D-Erythrose 4-phosphate + D-Xylulose 5-phosphate <=> D-Fructose 6-phosphate + D-Glyceraldehyde 3-phosphate. D-Fructose 6-phosphate + D-Glyceraldehyde 3-phosphate <=> D-Erythrose 4-phosphate + D-Xylulose 5-phosphate (R01067, EC 2.2.1.1). Catalysed by transketolase: NIES2134_117950.
9. D-Fructose 6-phosphate <=> alpha-D-Glucose 6-phosphate. alpha-D-Glucose 6-phosphate <=> D-Fructose 6-phosphate (R13199, EC 5.3.1.9). Catalysed by glucose-6-phosphate isomerase: NIES2134_123560.
10. alpha-D-Glucose 6-phosphate <=> beta-D-Glucose 6-phosphate (R02739, EC 5.3.1.9). Catalysed by glucose-6-phosphate isomerase: NIES2134_123560.

Formaldehyde assimilation, ribulose monophosphate pathway (module M00345, partly present)
1. D-Ribulose 5-phosphate + Formaldehyde <=> D-arabino-Hex-3-ulose 6-phosphate. Reaction R05338. No gene is listed for this step.
2. D-arabino-Hex-3-ulose 6-phosphate <=> D-Fructose 6-phosphate. Reaction R05339. No gene is listed for this step.
3. D-Fructose 6-phosphate => D-Fructose 1,6-bisphosphate. ATP + D-Fructose 6-phosphate <=> ADP + D-Fructose 1,6-bisphosphate (R00756, EC 2.7.1.11). Catalysed by ATP-dependent phosphofructokinase / diphosphate-dependent phosphofructokinase: NIES2134_112380.
4. D-Fructose 1,6-bisphosphate <=> D-Glyceraldehyde 3-phosphate. D-Fructose 1,6-bisphosphate <=> Glycerone phosphate + D-Glyceraldehyde 3-phosphate (R01068, EC 4.1.2.13). Catalysed by fructose-bisphosphate aldolase, class II: fbaA (NIES2134_104260).

Further reactions
- 2-Dehydro-3-deoxy-6-phospho-D-gluconate <=> D-Glyceraldehyde 3-phosphate + Pyruvate (R05605, EC 4.1.2.14). Catalysed by 2-dehydro-3-deoxyphosphogluconate aldolase / (4S)-4-hydroxy-2-oxoglutarate aldolase: NIES2134_118590.
- D-Ribose 5-phosphate <=> 5-Phospho-alpha-D-ribose 1-diphosphate. ATP + D-Ribose 5-phosphate <=> AMP + 5-Phospho-alpha-D-ribose 1-diphosphate (R01049, EC 2.7.6.1). Catalysed by ribose-phosphate pyrophosphokinase: NIES2134_114620.
- D-Xylulose 5-phosphate => D-Glyceraldehyde 3-phosphate. D-Xylulose 5-phosphate + Orthophosphate <=> Acetyl phosphate + D-Glyceraldehyde 3-phosphate + H2O (R01621, EC 4.1.2.9). Catalysed by xylulose-5-phosphate/fructose-6-phosphate phosphoketolase: NIES2134_113220.
- D-Fructose 6-phosphate <=> D-Fructose 1,6-bisphosphate. Diphosphate + D-Fructose 6-phosphate <=> Orthophosphate + D-Fructose 1,6-bisphosphate (R00764, EC 2.7.1.90). Catalysed by ATP-dependent phosphofructokinase / diphosphate-dependent phosphofructokinase: NIES2134_112380.
- D-Fructose 1,6-bisphosphate => D-Fructose 6-phosphate. D-Fructose 1,6-bisphosphate + H2O <=> D-Fructose 6-phosphate + Orthophosphate (R00762, EC 3.1.3.11). Catalysed by fructose-1,6-bisphosphatase I: fbpII (NIES2134_108090); fructose-1,6-bisphosphatase II / sedoheptulose-1,7-bisphosphatase: fbpI (NIES2134_112810).
- alpha-D-Glucose 6-phosphate <=> beta-D-Fructose 6-phosphate (R02740, EC 5.3.1.9). Catalysed by glucose-6-phosphate isomerase: NIES2134_123560.
- alpha-D-Ribose 1-phosphate <=> D-Ribose 5-phosphate (R01057, EC 5.4.2.2). Catalysed by phosphoglucomutase: NIES2134_119040.
- 2-Deoxy-D-ribose 5-phosphate <=> D-Glyceraldehyde 3-phosphate. 2-Deoxy-D-ribose 5-phosphate <=> D-Glyceraldehyde 3-phosphate + Acetaldehyde (R01066, EC 4.1.2.4). Catalysed by deoxyribose-phosphate aldolase: NIES2134_106610.

Modules complete in this genome
- Pentose phosphate pathway (Pentose phosphate cycle) (M00004)
- PRPP biosynthesis, ribose-5P => PRPP (M00005)
- Pentose phosphate pathway, oxidative phase, glucose-6P => ribulose-5P (M00006)
- Pentose phosphate pathway, non-oxidative phase, fructose-6P => ribose-5P (M00007)
